Pathway: Caprolactam degradation - Bremerella volcania
KEGG pathway bvo00930
Organism: Bremerella volcania (Prokaryotes > Bacteria > Planctomycetota > Bremerella)
Derived from the reference map by orthology, which does not show that the pathway is active here.
Class: Metabolism > Xenobiotics biodegradation and metabolism

## Reactions
- epsilon-Caprolactone => 6-Hydroxyhexanoic acid. epsilon-Caprolactone + H2O <=> 6-Hydroxyhexanoic acid (R03751, EC 3.1.1.17). Catalysed by gluconolactonase: gnl_1 (Pan97_07510), gnl_4 (Pan97_35990), gnl_5 (Pan97_42810).
- 5-Carboxy-2-pentenoyl-CoA => (3S)-3-Hydroxyadipyl-CoA. 5-Carboxy-2-pentenoyl-CoA + H2O <=> (3S)-3-Hydroxyadipyl-CoA (R06942, EC 4.2.1.17). Catalysed by 3-hydroxyacyl-CoA dehydrogenase / enoyl-CoA hydratase / 3-hydroxybutyryl-CoA epimerase / enoyl-CoA isomerase: fadB (Pan97_42330).
- (3S)-3-Hydroxyadipyl-CoA => 3-Oxoadipyl-CoA. (3S)-3-Hydroxyadipyl-CoA + NAD+ <=> 3-Oxoadipyl-CoA + NADH + H+ (R06941, EC 1.1.1.35). Catalysed by 3-hydroxyacyl-CoA dehydrogenase / enoyl-CoA hydratase / 3-hydroxybutyryl-CoA epimerase / enoyl-CoA isomerase: fadB.
